Novobiocin biosynthesis - Megalodesulfovibrio gigas
KEGG pathway dgg00401
Organism: Megalodesulfovibrio gigas (Prokaryotes > Bacteria > Thermodesulfobacteriota > Megalodesulfovibrio)
Projected from a reference pathway through KEGG orthologs, so not all of it need apply to this organism.
Class: Metabolism > Biosynthesis of other secondary metabolites

## Reactions
- L-Tyrosine <=> 3-(4-Hydroxyphenyl)pyruvate. L-Tyrosine + 2-Oxoglutarate <=> 3-(4-Hydroxyphenyl)pyruvate + L-Glutamate (R00734, EC 2.6.1.1, 2.6.1.9). Catalysed by aspartate aminotransferase: aspB (DGI_0878); histidinol-phosphate aminotransferase: DGI_2466, DGI_3030; aspartate aminotransferase: DGI_1654.
- Prephenate => 3-(4-Hydroxyphenyl)pyruvate. Prephenate + NAD+ <=> 3-(4-Hydroxyphenyl)pyruvate + CO2 + NADH + H+ (R01728, EC 1.3.1.12). Catalysed by chorismate mutase / prephenate dehydrogenase: DGI_0596.
